A KEGG organism pathway
Organism: Rhinolophus ferrumequinum (greater horseshoe bat) (Eukaryotes > Animals > Mammals > Chiroptera)
Derived from the reference map by orthology, which does not show that the pathway is active here.

Interactions and regulation (reference wiring, genes placed by orthology)
* Key: -> activation, -| inhibition, => induced expression, =| repressed expression, --- binding, -+- dissociation, ..> indirect effect, -/- lost interaction, ... state change.
* EGF -> EGFR; the complex of ERBB2 + EGFR; the complex of EGFR + ERBB3
* the complex of ERBB2 + EGFR -> JAK1/JAK2; SRC; GAB1; PLCG1/PLCG2; SHC1 group (SHC1, SHC2, SHC3, SHC4)
* SRC -> STAT3 (phosphorylation)
* JAK1/JAK2 -> STAT3 (phosphorylation)
* STAT3 --- STAT3
* GAB1 -> PIK3CD group (PIK3CD, PIK3CA, PIK3CB, PIK3R1, PIK3R3, PIK3R2)
* PIK3CD group -> Phosphatidylinositol-3,4,5-trisphosphate
* Phosphatidylinositol-3,4,5-trisphosphate -> AKT3/AKT1/AKT2
* AKT3/AKT1/AKT2 -> MTOR (phosphorylation)
* AKT3/AKT1/AKT2 -| BAD; GSK3B; FOXO3 (phosphorylation)
* FOXO3 => BCL2L11
* MTOR -> RPS6KB1/RPS6KB2 (phosphorylation)
* MTOR -| EIF4EBP1 (phosphorylation)
* RPS6KB1/RPS6KB2 -> RPS6 group (RPS6, 117017028 [RP-S6e], 117021695 [RP-S6e], 117025836 [RP-S6e], 117030712 [RP-S6e], 117030948 [RP-S6e])
* EIF4EBP1 -| EIF4E1B group (EIF4E1B, EIF4E, EIF4E2, 117036900 [EIF4E])
* SHC1 group -> GRB2
* GRB2 -> SOS2/SOS1
* SOS2/SOS1 -> HRAS group (HRAS, KRAS, NRAS, 117013636 [HRAS])
* HRAS group -> BRAF/RAF1/ARAF
* BRAF/RAF1/ARAF -> MAP2K1/MAP2K2 (phosphorylation)
* MAP2K1/MAP2K2 -> MAPK1 (phosphorylation)
* MAPK1 -| BCL2L11 (phosphorylation)
* BCL2L11 -> BAX
* BCL2L11 -| BCL2L1; BCL2
* BCL2L1 -| BAX
* BCL2 -| BAX
* PLCG1/PLCG2 -> Diacylglycerol
* Diacylglycerol -> PRKCA/PRKCB/PRKCG
* PRKCA/PRKCB/PRKCG -> BRAF/RAF1/ARAF (indirect effect)
* EGFR -> JAK1/JAK2; SRC; GAB1; PLCG1/PLCG2; SHC1 group
* the complex of EGFR + ERBB3 -> JAK1/JAK2; SRC; GAB1; PLCG1/PLCG2; SHC1 group
* TGFA -> EGFR; the complex of ERBB2 + EGFR; the complex of EGFR + ERBB3
* Gefitinib (JP19/USAN/INN) -| EGFR (missing interaction)
* Erlotinib (INN) -| EGFR (missing interaction)
* NRG1/NRG2 -> the complex of EGFR + ERBB3; the complex of ERBB3 + ERBB2
* the complex of ERBB3 + ERBB2 -> JAK1/JAK2; SRC; GAB1; PLCG1/PLCG2; SHC1 group
* PTEN -| Phosphatidylinositol-3,4,5-trisphosphate (missing interaction)
* HGF -> the complex of MET + ERBB3; MET
* MET -> ERBB3 (phosphorylation)
* MET -> JAK1/JAK2; SRC; GAB1; PLCG1/PLCG2; SHC1 group
* the complex of MET + ERBB3 -> JAK1/JAK2; SRC; GAB1; PLCG1/PLCG2; SHC1 group
* IGF1 -> IGF1R
* IGF1R -> JAK1/JAK2; SRC; GAB1; PLCG1/PLCG2; SHC1 group
* VEGFA -> KDR
* KDR -> JAK1/JAK2; SRC; GAB1; PLCG1/PLCG2; SHC1 group
* PDGFA group (PDGFA, PDGFB, PDGFD, PDGFC) -> PDGFRA/PDGFRB
* PDGFRA/PDGFRB -> JAK1/JAK2; SRC; GAB1; PLCG1/PLCG2; SHC1 group
* NF1 -| HRAS group (missing interaction)
* FGF2 -> FGFR2/FGFR3
* FGFR2/FGFR3 -> JAK1/JAK2; SRC; GAB1; PLCG1/PLCG2; SHC1 group
* GAS6 -> AXL
* AXL -> JAK1/JAK2; SRC; GAB1; PLCG1/PLCG2; SHC1 group
* IL6 -> IL6R
* IL6R -> JAK1/JAK2; SRC; GAB1; PLCG1/PLCG2; SHC1 group

Genes
* PIK3CD (117027443): phosphatidylinositol 4,5-bisphosphate 3-kinase catalytic subunit delta isoform isoform X1 [K00922; EC 2.7.1.153]
* PIK3CA (117035064): phosphatidylinositol 4,5-bisphosphate 3-kinase catalytic subunit alpha isoform [K00922; EC 2.7.1.153]
* PIK3CB (117037029): phosphatidylinositol 4,5-bisphosphate 3-kinase catalytic subunit beta isoform [K00922; EC 2.7.1.153]
* PTEN (117035771): phosphatidylinositol 3,4,5-trisphosphate 3-phosphatase and dual-specificity protein phosphatase PTEN isoform X1 [K01110; EC 3.1.3.16, 3.1.3.48, 3.1.3.67]
* PLCG1 (117015909): 1-phosphatidylinositol 4,5-bisphosphate phosphodiesterase gamma-1 isoform X1 [K01116; EC 3.1.4.11]
* BAD (117030073): bcl2-associated agonist of cell death [K02158]
* BAX (117034548): apoptosis regulator BAX isoform X1 [K02159]
* BCL2 (117011845): apoptosis regulator Bcl-2 [K02161]
* PIK3R1 (117024531): phosphatidylinositol 3-kinase regulatory subunit alpha isoform X1 [K02649]
* PIK3R3 (117027160): phosphoinositide-3-kinase regulatory subunit alpha/beta/delta [K02649]
* PIK3R2 (117038261): phosphatidylinositol 3-kinase regulatory subunit beta isoform X1 [K02649]
* PRKCA (117012818): protein kinase C alpha type isoform X1 [K02677; EC 2.7.11.13]
* 117013636: GTPase HRas-like [K02833]
* HRAS (117029835): LOW QUALITY PROTEIN: GTPase HRas [K02833]
* 117017028: 40S ribosomal protein S6-like [K02991]
* 117021695: 40S ribosomal protein S6-like [K02991]
* 117025836: 40S ribosomal protein S6-like [K02991]
* 117030712: 40S ribosomal protein S6-like [K02991]
* 117030948: 40S ribosomal protein S6-like [K02991]
* RPS6 (117032305): 40S ribosomal protein S6 [K02991]
* GSK3B (117033539): glycogen synthase kinase-3 beta isoform X1 [K03083; EC 2.7.11.26]
* SOS2 (117022939): son of sevenless homolog 2 isoform X1 [K03099]
* SOS1 (117032869): son of sevenless homolog 1 isoform X1 [K03099]
* EIF4E1B (117016787): eukaryotic translation initiation factor 4E type 1B isoform X1 [K03259]
* EIF4E (117022153): eukaryotic translation initiation factor 4E [K03259]
* EIF4E2 (117025830): eukaryotic translation initiation factor 4E type 2 isoform X1 [K03259]
* 117036900: eukaryotic translation initiation factor 4E-like [K03259]
* EGF (117021897): pro-epidermal growth factor isoform X1 [K04357]
* PDGFA (117016876): platelet-derived growth factor subunit A isoform X1 [K04359]
* EGFR (117012187): epidermal growth factor receptor isoform X1 [K04361; EC 2.7.10.1]
* PDGFRA (117022011): platelet-derived growth factor receptor alpha isoform X1 [K04363; EC 2.7.10.1]
* GRB2 (117013296): growth factor receptor-bound protein 2 [K04364]
* BRAF (117018062): serine/threonine-protein kinase B-raf isoform X1 [K04365; EC 2.7.11.1]
* RAF1 (117037259): RAF proto-oncogene serine/threonine-protein kinase isoform X1 [K04366; EC 2.7.11.1]
* MAP2K1 (117022968): dual specificity mitogen-activated protein kinase kinase 1 [K04368; EC 2.7.12.2]
* MAP2K2 (117037633): dual specificity mitogen-activated protein kinase kinase 2 [K04369; EC 2.7.12.2]
* MAPK1 (117017296): mitogen-activated protein kinase 1 [K04371; EC 2.7.11.24]
* JAK2 (117031937): tyrosine-protein kinase JAK2 [K04447; EC 2.7.10.2]
* AKT3 (117018458): RAC-gamma serine/threonine-protein kinase isoform X1 [K04456; EC 2.7.11.1]
* AKT1 (117023560): RAC-alpha serine/threonine-protein kinase isoform X1 [K04456; EC 2.7.11.1]
* AKT2 (117035083): RAC-beta serine/threonine-protein kinase [K04456; EC 2.7.11.1]
* BCL2L1 (117015788): bcl-2-like protein 1 [K04570]
* RPS6KB1 (117013759): ribosomal protein S6 kinase beta-1 isoform X1 [K04688; EC 2.7.11.1]
* RPS6KB2 (117029822): ribosomal protein S6 kinase beta-2 isoform X1 [K04688; EC 2.7.11.1]
* STAT3 (117013100): signal transducer and activator of transcription 3 isoform X1 [K04692]
* IL6R (117014426): interleukin-6 receptor subunit alpha isoform X1 [K05055]
* ERBB2 (117013264): receptor tyrosine-protein kinase erbB-2 [K05083; EC 2.7.10.1]
* ERBB3 (117028913): receptor tyrosine-protein kinase erbB-3 isoform X1 [K05084; EC 2.7.10.1]
* IGF1R (117018797): insulin-like growth factor 1 receptor [K05087; EC 2.7.10.1]
* PDGFRB (117016666): platelet-derived growth factor receptor beta isoform X1 [K05089; EC 2.7.10.1]
* FGFR2 (117035827): fibroblast growth factor receptor 2 isoform X1 [K05093; EC 2.7.10.1]
* FGFR3 (117022243): fibroblast growth factor receptor 3 isoform X1 [K05094; EC 2.7.10.1]
* KDR (117022432): vascular endothelial growth factor receptor 2 isoform X1 [K05098; EC 2.7.10.1]
* MET (117018153): hepatocyte growth factor receptor isoform X1 [K05099; EC 2.7.10.1]
* AXL (117035066): tyrosine-protein kinase receptor UFO isoform X1 [K05115; EC 2.7.10.1]
* IL6 (117012414): interleukin-6 [K05405]
* VEGFA (117016780): vascular endothelial growth factor A isoform X1 [K05448]
* PDGFD (117031167): platelet-derived growth factor D isoform X1 [K05450]
* PDGFC (117038535): platelet-derived growth factor C [K05450]
* NRG1 (117021333): pro-neuregulin-1, membrane-bound isoform isoform X1 [K05455]
* NRG2 (117016756): pro-neuregulin-2, membrane-bound isoform isoform X1 [K05456]
* IGF1 (117028523): insulin-like growth factor I isoform X1 [K05459]
* HGF (117012542): hepatocyte growth factor isoform X1 [K05460]
* GAS6 (117021432): growth arrest-specific protein 6 [K05464]
* SRC (117015911): proto-oncogene tyrosine-protein kinase Src isoform X1 [K05704; EC 2.7.10.2]
* PLCG2 (117034806): 1-phosphatidylinositol 4,5-bisphosphate phosphodiesterase gamma-2 [K05859; EC 3.1.4.11]
* SHC1 (117014851): SHC-transforming protein 1 isoform X1 [K06279]
* MTOR (117026614): serine/threonine-protein kinase mTOR [K07203; EC 2.7.11.1]
* EIF4EBP1 (117021620): eukaryotic translation initiation factor 4E-binding protein 1 [K07205]
* KRAS (117028978): GTPase KRas isoform X1 [K07827]
* NRAS (117014672): GTPase NRas [K07828]
* NF1 (117013151): neurofibromin isoform X1 [K08052]
* TGFA (117033382): protransforming growth factor alpha isoform X1 [K08774]
* ARAF (117022263): serine/threonine-protein kinase A-Raf [K08845; EC 2.7.11.1]
* FOXO3 (117019600): forkhead box protein O3 [K09408]
* GAB1 (117037725): GRB2-associated-binding protein 1 isoform X1 [K09593]
* JAK1 (117026596): tyrosine-protein kinase JAK1 [K11217; EC 2.7.10.2]
* BCL2L11 (117019288): bcl-2-like protein 11 isoform X1 [K16341]
* PDGFB (117029043): platelet-derived growth factor subunit B [K17386]
* SHC2 (117037962): SHC-transforming protein 2 isoform X1 [K17447]
* SHC3 (117031898): SHC-transforming protein 3 [K17448]
* SHC4 (117023566): SHC-transforming protein 4 isoform X1 [K17449]
* FGF2 (117037862): LOW QUALITY PROTEIN: fibroblast growth factor 2 [K18497]
* PRKCB (117019414): protein kinase C beta type isoform X1 [K19662; EC 2.7.11.13]
* PRKCG (117035150): protein kinase C gamma type [K19663; EC 2.7.11.13]

This pathway is EGFR tyrosine kinase inhibitor resistance - Rhinolophus ferrumequinum (greater horseshoe bat).
KEGG pathway rfq01521
Class: Human Diseases > Drug resistance: antineoplastic

EGFR is a tyrosine kinase that participates in the regulation of cellular homeostasis. EGFR also serves as a stimulus for cancer growth. EGFR gene mutations and protein overexpression, both of which activate down- stream pathways, are associated with cancers, especially lung cancer. Several tyrosine kinase inhibitor (TKI) therapies against EGFR are currently administered and are initially effective in cancer patients who have EGFR mutations or aberrant activation of EGFR. However, the development of TKI resistance is common and results in the recurrence of tumors. Studies over the last decade have identified mechanisms that drive resistance to EGFR TKI treatment. Most outstanding mechanisms are: the secondary EGFR mutation (T790M), activation of alternative pathways (c-Met, HGF, AXL), aberrance of the downstream pathways (K-RAS mutations, loss of PTEN), impairment of the EGFR-TKIs-mediated apoptosis pathway (BCL2-like 11/BIM deletion polymorphism), histologic transformation, etc.
